Pathway: Dilated cardiomyopathy - Rhinopithecus roxellana (golden snub-nosed monkey)
KEGG pathway rro05414
Organism: Rhinopithecus roxellana (golden snub-nosed monkey) (Eukaryotes > Animals > Mammals > Primates)
Projected from a reference pathway through KEGG orthologs, so not all of it need apply to this organism.
Class: Human Diseases > Cardiovascular disease

## Interactions and regulation (reference wiring, genes placed by orthology)
  Key: -> activation, -| inhibition, => induced expression, =| repressed expression, --- binding, -+- dissociation, ..> indirect effect, -/- lost interaction, ... state change.
  LAMA2/LAMA1 --- DAG1
  DAG1 --- DAG1
  DAG1 --- the complex of SGCD + SGCG/SGCZ + SGCB + SGCA/SGCE
  104664696 [IGH]/104674294 [IGH]/104677074 [IGH] -> ADRB1
  ADRB1 -> GNAS/104663799 [GNAS]
  GNAS/104663799 [GNAS] -> ADCY1 group (ADCY1, ADCY2, ADCY3, ADCY4, ADCY5, ADCY6, ADCY7, ADCY8, ADCY9)
  ADCY1 group -> 3',5'-Cyclic AMP
  3',5'-Cyclic AMP -> PRKACG/PRKACB/104661051 [PKA]
  PRKACG/PRKACB/104661051 [PKA] -> CACNA1C group (CACNA1C, CACNA1D, CACNA1F, CACNA1S, CACNB1, CACNB2, CACNB3, CACNB4, CACNA2D1, CACNA2D2, CACNA2D3, CACNA2D4, CACNG1, CACNG2, CACNG3, CACNG4, CACNG5, CACNG6, CACNG7, CACNG8); RYR2 (phosphorylation)
  PRKACG/PRKACB/104661051 [PKA] -| PLN (phosphorylation)
  PLN -| ATP2A2/ATP2A3/ATP2A1
  the complex of ITGA1 group (ITGA1, ITGA2, ITGA2B, ITGA3, ITGA4, ITGA5, ITGA6, ITGA7, ITGA8, ITGA9, ITGA10, ITGA11, ITGAV) + ITGB1 group (ITGB1, ITGB3, ITGB4, ITGB5, ITGB6, ITGB7, ITGB8) --- ACTG1 group (ACTG1, ACTB, 104657250 [ACTB_G1], 104659174 [ACTB_G1], 104672769 [ACTB_G1], 104681871 [ACTB_G1])
  SSPN --- the complex of SGCD + SGCG/SGCZ + SGCB + SGCA/SGCE
  CAV3 --- NOS1
  NOS1 --- the complex of SNTA1/SNTB1/SNTB2 + DTNA
  TNNC1 --- TNNI3; TNNT2
  TNNT2 --- TNNI3; TPM1 group (TPM1, TPM2, TPM3, TPM4, 104677298 [TPM3], 115898675 [TPM3])
  TNNI3 --- ACTC1
  ACTC1 --- TPM1 group; 104664872 [MYH6_7]/104674161 [MYH6_7]
  104664872 [MYH6_7]/104674161 [MYH6_7] --- MYL3; MYL2
  MYBPC3 --- 104664872 [MYH6_7]/104674161 [MYH6_7]

## Genes
  TNF (104661913): tumor necrosis factor isoform X1 [K03156]
  ADRB1 (104659193): beta-1 adrenergic receptor [K04141]
  104661051: LOW QUALITY PROTEIN: cAMP-dependent protein kinase catalytic subunit alpha [K04345; EC 2.7.11.11]
  PRKACG (104662061): cAMP-dependent protein kinase catalytic subunit gamma isoform X1 [K04345; EC 2.7.11.11]
  PRKACB (104677489): cAMP-dependent protein kinase catalytic subunit beta isoform X1 [K04345; EC 2.7.11.11]
  GNAS (104663797): guanine nucleotide-binding protein G(s) subunit alpha isoforms XLas isoform X1 [K04632]
  104663799: neuroendocrine secretory protein 55 [K04632]
  CACNA1C (104659017): voltage-dependent L-type calcium channel subunit alpha-1C isoform X1 [K04850]
  CACNA1D (104672388): voltage-dependent L-type calcium channel subunit alpha-1D isoform X1 [K04851]
  CACNA1F (104661816): voltage-dependent L-type calcium channel subunit alpha-1F isoform X5 [K04853]
  CACNA1S (104661868): LOW QUALITY PROTEIN: voltage-dependent L-type calcium channel subunit alpha-1S [K04857]
  CACNA2D1 (104681577): voltage-dependent calcium channel subunit alpha-2/delta-1 isoform X1 [K04858]
  CACNA2D2 (104667936): voltage-dependent calcium channel subunit alpha-2/delta-2 isoform X1 [K04859]
  CACNA2D3 (104662214): voltage-dependent calcium channel subunit alpha-2/delta-3 isoform X1 [K04860]
  CACNA2D4 (104662537): voltage-dependent calcium channel subunit alpha-2/delta-4 [K04861]
  CACNB1 (104674863): voltage-dependent L-type calcium channel subunit beta-1 isoform X4 [K04862]
  CACNB2 (104662886): voltage-dependent L-type calcium channel subunit beta-2 isoform X2 [K04863]
  CACNB3 (104679736): voltage-dependent L-type calcium channel subunit beta-3 isoform X2 [K04864]
  CACNB4 (104669805): voltage-dependent L-type calcium channel subunit beta-4 isoform X1 [K04865]
  CACNG1 (104675426): voltage-dependent calcium channel gamma-1 subunit [K04866]
  CACNG2 (104682573): voltage-dependent calcium channel gamma-2 subunit [K04867]
  CACNG3 (104665906): voltage-dependent calcium channel gamma-3 subunit [K04868]
  CACNG4 (104675491): voltage-dependent calcium channel gamma-4 subunit [K04869]
  CACNG5 (104675427): voltage-dependent calcium channel gamma-5 subunit [K04870]
  CACNG6 (104676025): voltage-dependent calcium channel gamma-6 subunit isoform X1 [K04871]
  CACNG7 (104676026): voltage-dependent calcium channel gamma-7 subunit isoform X1 [K04872]
  CACNG8 (104676051): voltage-dependent calcium channel gamma-8 subunit [K04873]
  RYR2 (104679189): ryanodine receptor 2 isoform X1 [K04962]
  IGF1 (104657459): insulin-like growth factor I isoform X1 [K05459]
  LAMA2 (104655298): laminin subunit alpha-2 isoform X1 [K05637]
  LAMA1 (104670221): LOW QUALITY PROTEIN: laminin subunit alpha-1 [K05637]
  ACTG1 (104654953): actin, cytoplasmic 2 [K05692]
  104657250: actin, cytoplasmic 1-like [K05692]
  104659174: actin, cytoplasmic 1 [K05692]
  ACTB (104665228): actin, cytoplasmic 1 [K05692]
  104672769: actin, cytoplasmic 1 [K05692]
  104681871: actin, cytoplasmic 2-like [K05692]
  ITGB1 (104663301): integrin beta-1 isoform X1 [K05719]
  SLC8A3 (104659649): sodium/calcium exchanger 3 isoform X1 [K05849]
  SLC8A1 (104663033): sodium/calcium exchanger 1 isoform X1 [K05849]
  SLC8A2 (104673384): sodium/calcium exchanger 2 isoform X1 [K05849]
  PLN (104654172): cardiac phospholamban [K05852]
  ATP2A2 (104674813): sarcoplasmic/endoplasmic reticulum calcium ATPase 2 isoform X3 [K05853; EC 7.2.2.10]
  ATP2A3 (104677250): LOW QUALITY PROTEIN: sarcoplasmic/endoplasmic reticulum calcium ATPase 3 [K05853; EC 7.2.2.10]
  ATP2A1 (104682143): sarcoplasmic/endoplasmic reticulum calcium ATPase 1 isoform X1 [K05853; EC 7.2.2.10]
  TNNC1 (104663703): troponin C, slow skeletal and cardiac muscles [K05865]
  DAG1 (104667323): dystroglycan [K06265]
  ITGA2B (104654717): integrin alpha-IIb [K06476]
  ITGA1 (104680210): integrin alpha-1 isoform X1 [K06480]
  ITGA2 (104672477): integrin alpha-2 [K06481]
  ITGA3 (104680261): integrin alpha-3 [K06482]
  ITGA4 (104666588): integrin alpha-4 [K06483]
  ITGA5 (104670562): integrin alpha-5 [K06484]
  ITGA6 (104673514): integrin alpha-6 isoform X1 [K06485]
  ITGAV (104667754): integrin alpha-V isoform X2 [K06487]
  ITGB3 (104662513): integrin beta-3 isoform X1 [K06493]
  ITGB4 (104681299): integrin beta-4 isoform X4 [K06525]
  ITGA7 (104673715): integrin alpha-7 isoform X1 [K06583]
  ITGA8 (104664159): integrin alpha-8 isoform X1 [K06584]
  ITGA9 (104672775): integrin alpha-9 [K06585]
  ITGA10 (104671046): integrin alpha-10 isoform X1 [K06586]
  ITGA11 (104662593): integrin alpha-11 [K06587]
  ITGB5 (104655400): integrin beta-5 [K06588]
  ITGB6 (104674711): integrin beta-6 isoform X1 [K06589]
  ITGB7 (104670606): integrin beta-7 isoform X1 [K06590]
  ITGB8 (104658643): integrin beta-8 [K06591]
  104664696: immunoglobulin heavy chain [K06856]
  104674294: immunoglobulin heavy chain [K06856]
  104677074: immunoglobulin heavy chain [K06856]
  DES (104660062): desmin [K07610]
  ADCY1 (104671165): adenylate cyclase type 1 isoform X1 [K08041; EC 4.6.1.1]
  ADCY2 (104674083): adenylate cyclase type 2 isoform X1 [K08042; EC 4.6.1.1]
  ADCY3 (104658457): adenylate cyclase type 3 isoform X1 [K08043; EC 4.6.1.1]
  ADCY4 (104662674): adenylate cyclase type 4 isoform X1 [K08044; EC 4.6.1.1]
  ADCY5 (104668142): adenylate cyclase type 5 [K08045; EC 4.6.1.1]
  ADCY6 (104654871): adenylate cyclase type 6 [K08046; EC 4.6.1.1]
  ADCY7 (104672569): adenylate cyclase type 7 isoform X1 [K08047; EC 4.6.1.1]
  ADCY8 (104675683): adenylate cyclase type 8 isoform X1 [K08048; EC 4.6.1.1]
  ADCY9 (104672288): adenylate cyclase type 9 isoform X1 [K08049; EC 4.6.1.1]
  TPM3 (104663504): tropomyosin alpha-3 chain isoform X5 [K09290]
  104677298: tropomyosin alpha-3 chain-like isoform X1 [K09290]
  115898675: tropomyosin alpha-3 chain-like isoform X1 [K09290]
  AGT (104670705): angiotensinogen [K09821]
  MYL2 (104674641): myosin regulatory light chain 2, ventricular/cardiac muscle isoform [K10351]
  TPM1 (104670859): tropomyosin alpha-1 chain isoform X1 [K10373]
  TPM2 (104672471): tropomyosin beta chain isoform X1 [K10374]
  TPM4 (104661006): tropomyosin alpha-4 chain isoform X1 [K10375]
  TNNI3 (104674758): troponin I, cardiac muscle [K12044]
  TNNT2 (104661875): troponin T, cardiac muscle isoform X11 [K12045]
  ACTC1 (104665644): actin, alpha cardiac muscle 1 [K12314]
  SGCD (104657298): delta-sarcoglycan isoform X1 [K12563]
  SGCG (104675145): gamma-sarcoglycan isoform X1 [K12564]
  SGCA (104680269): alpha-sarcoglycan isoform X1 [K12565]
  SGCB (104678338): beta-sarcoglycan [K12566]
  104677536: LOW QUALITY PROTEIN: titin [K12567; EC 2.7.11.1]
  104677716: titin-like [K12567; EC 2.7.11.1]
  MYBPC3 (104668410): myosin-binding protein C, cardiac-type [K12568]
  EMD (104663542): emerin [K12569]
  104682784: emerin [K12569]
  LMNA (104664914): lamin [K12641]
  MYL3 (104671315): myosin light chain 3 [K12749]
  CAV3 (104667478): caveolin-3 [K12959]
  NOS1 (104675533): nitric oxide synthase, brain [K13240; EC 1.14.13.39]
  TGFB1 (104676086): transforming growth factor beta-1 proprotein isoform X2 [K13375]
  TGFB2 (104662252): transforming growth factor beta-2 proprotein isoform X1 [K13376]
  TGFB3 (104677599): transforming growth factor beta-3 proprotein isoform X1 [K13377]
  104664872: myosin-7 [K17751]
  104674161: myosin-6 [K17751]
  SSPN (104675328): sarcospan isoform X1 [K22194]
  SNTA1 (104660284): alpha-1-syntrophin [K24063]
  SNTB1 (104676624): beta-1-syntrophin [K24064]
  SNTB2 (104676838): beta-2-syntrophin [K24064]
  DTNA (104661897): dystrobrevin alpha isoform X7 [K26998]
  SGCE (104682780): epsilon-sarcoglycan isoform X1 [K27061]
  SGCZ (104670053): zeta-sarcoglycan isoform X1 [K27062]
